UDP-alpha-D-glucuronate biosynthesis in Anopheles christyi

Class: Nucleotide-sugar biosynthesis. Proteins placed by automatic annotation (unreviewed entries).

Sub-pathway: UDP-alpha-D-glucuronate from UDP-alpha-D-glucose
Step 1 of 1: UDP-glucose 6-dehydrogenase (EC 1.1.1.22). Genes: ACHR010165 (A0A182KHC7)
  UDP-alpha-D-glucose + 2 NAD(+) + H2O = UDP-alpha-D-glucuronate + 2 NADH + 3 H(+) [RHEA:23596]
